# Chromatin organisation > nucleosome remodeling > other chromatin remodeling activities > SSO1653-like group > chromatin remodeling factor (SHPRH)

Organism: Secale cereale
Source: MapMan bin assignment (PLAZA 5.0)

Genes assigned to this bin (3):
- GWHGASIY006463
- GWHGASIY006485
- GWHGASIY034868

Identifier: 12.4.8.2.1
Parent bin: Chromatin organisation > nucleosome remodeling > other chromatin remodeling activities > SSO1653-like group
